# Carbapenem biosynthesis - Pseudomonas izuensis
KEGG pathway piz00332
Organism: Pseudomonas izuensis (Prokaryotes > Bacteria > other Gammaproteobacteria > Pseudomonas)
Genes are placed on KEGG's reference pathway by orthology. The organism may not use every step.
Class: Metabolism > Biosynthesis of other secondary metabolites

[Reactions]
- L-Glutamate => L-Glutamyl 5-phosphate. ATP + L-Glutamate <=> ADP + L-Glutamyl 5-phosphate (R00239, EC 2.7.2.11). Catalysed by glutamate 5-kinase: LAB08_R52680.
- L-Glutamyl 5-phosphate => L-Glutamate 5-semialdehyde. L-Glutamate 5-semialdehyde + Orthophosphate + NADP+ <=> L-Glutamyl 5-phosphate + NADPH + H+ (R03313, EC 1.2.1.41). Catalysed by glutamate-5-semialdehyde dehydrogenase: LAB08_R53800, LAB08_R32920.
